Organism: Petunia axillaris
Source: MapMan bin assignment (PLAZA 5.0)

Genes assigned to this bin (1):
- Peaxi162Scf00912g00021

MapMan bin: Protein homeostasis > proteolysis > serine-type peptidase activities > S8-class protease (subtilisin) families > protease (SBT3)
Identifier: 19.4.2.1.3
Parent bin: Protein homeostasis > proteolysis > serine-type peptidase activities > S8-class protease (subtilisin) families
